Organism: Formosa sediminum PS13, genome GCF_007197735.1 (Bacteroidota); 5 of 8 orthologous groups of one pathway present.

- PlsC, 1-acyl-sn-glycerol-3-phosphate acyltransferase (COG0204; EC 2.3.1.51): FNB79_RS03655 (WP_143380014.1, 246 aa), FNB79_RS04615 (WP_143380189.1, 247 aa), FNB79_RS10330 (WP_143381224.1, 265 aa), FNB79_RS14180 (WP_143382640.1, 183 aa), FNB79_RS15810 (WP_246073293.1, 345 aa)
  a 1-acyl-sn-glycero-3-phosphate + an acyl-CoA = a 1,2-diacyl-sn-glycero-3-phosphate + CoA
- CdsA, CDP-diglyceride synthetase (COG0575; EC 2.7.7.41): FNB79_RS07525 (WP_143380725.1, 273 aa)
  a 1,2-diacyl-sn-glycero-3-phosphate + CTP + H(+) = a CDP-1,2-diacyl-sn-glycerol + diphosphate
- Cls, Phosphatidylserine/phosphatidylglycerophosphate/cardiolipin synthase (COG1502; EC 2.7.8.8): FNB79_RS12185 (WP_143381562.1, 263 aa), FNB79_RS15995 (WP_143382312.1, 485 aa)
  a CDP-1,2-diacyl-sn-glycerol + L-serine = a 1,2-diacyl-sn-glycero-3-phospho-L-serine + CMP + H(+)
- Psd, Phosphatidylserine decarboxylase (COG0688; EC 4.1.1.65): FNB79_RS07520 (WP_143380724.1, 216 aa)
  a 1,2-diacyl-sn-glycero-3-phospho-L-serine + H(+) = a 1,2-diacyl-sn-glycero-3-phosphoethanolamine + CO2
- PgpB, Membrane-associated phospholipid phosphatase (COG0671; EC 3.1.3.27): FNB79_RS08960 (WP_143380993.1, 191 aa)
  a 1,2-diacyl-sn-glycero-3-phospho-(1'-sn-glycero-3'-phosphate) + H2O = a 1,2-diacyl-sn-glycero-3-phospho-(1'-sn-glycerol) + phosphate
Not found in this genome: PlsB (COG2937), PgsA (COG0558), PgpA (COG1267)

Pathway or system: Phospholipid biosynthesis.
